Pathway: Dioxin degradation - Streptomyces subrutilus
KEGG pathway ssub00621
Organism: Streptomyces subrutilus (Prokaryotes > Bacteria > Actinomycetota > Streptomyces)
Derived from the reference map by orthology, which does not show that the pathway is active here.
Class: Metabolism > Xenobiotics biodegradation and metabolism

Dioxins and dioxin-like compounds, including PCDDs, PCDFs and PCBs, are persistent organic pollutants (POPs) that are resistant to environmental degradation. However, POPs can be degraded by certain microorganisms with acquisition of a novel set of enzymes, such as biphenyl degradation by Paraburkholderia xenovorans LB400 involving four novel enzymes encoded in operon-like structures. DDT, another POP, and carbazol are also known to be degraded in similar pathways.

## Reactions
  2-Hydroxy-2,4-pentadienoate => 4-Hydroxy-2-oxopentanoate. 2-Hydroxy-2,4-pentadienoate + H2O <=> 4-Hydroxy-2-oxopentanoate (R02601, EC 4.2.1.80). Catalysed by 2-keto-4-pentenoate hydratase: CP968_28070.
  4-Hydroxy-2-oxopentanoate => Pyruvate + Acetaldehyde. Acetaldehyde + Pyruvate <=> 4-Hydroxy-2-oxopentanoate (R00750, EC 4.1.3.39). Catalysed by 4-hydroxy 2-oxovalerate aldolase: dmpG (CP968_28040).
  Acetaldehyde => Acetyl-CoA. Acetaldehyde + CoA + NAD+ <=> Acetyl-CoA + NADH + H+ (R00228, EC 1.2.1.10). Catalysed by acetaldehyde dehydrogenase: CP968_28045.
  gamma-Oxalocrotonate => 2-Hydroxy-2,4-pentadienoate. gamma-Oxalocrotonate <=> 2-Hydroxy-2,4-pentadienoate + CO2 (R02602, EC 4.1.1.77). Catalysed by 2-oxo-3-hexenedioate decarboxylase: CP968_28065.
